A KEGG organism pathway
Organism: Pseudomonas benzopyrenica (Prokaryotes > Bacteria > other Gammaproteobacteria > Pseudomonas)
Derived from the reference map by orthology, which does not show that the pathway is active here.
Only part of this genome's gene assignments is listed here.

Reactions:
* D-Glucuronolactone <=> D-Glucarate. D-Glucuronolactone + NAD+ + 2 H2O <=> D-Glucarate + NADH + H+ (R02957, EC 1.2.1.3). Catalysed by aldehyde dehydrogenase (NAD+): V6W80_12930.
* 5-Dehydro-4-deoxy-D-glucarate <=> 2,5-Dioxopentanoate. 5-Dehydro-4-deoxy-D-glucarate <=> 2,5-Dioxopentanoate + H2O + CO2 (R02279, EC 4.2.1.41). Catalysed by 5-dehydro-4-deoxyglucarate dehydratase: kdgD (V6W80_05960).
* 2,5-Dioxopentanoate <=> 2-Oxoglutarate. 2,5-Dioxopentanoate + NADP+ + H2O <=> 2-Oxoglutarate + NADPH + H+ (R00264, EC 1.2.1.3). Catalysed by aldehyde dehydrogenase (NAD+): V6W80_12930.
* D-Galactarate <=> 5-Dehydro-4-deoxy-D-glucarate. D-Galactarate <=> 5-Dehydro-4-deoxy-D-glucarate + H2O (R05608, EC 4.2.1.42). Catalysed by galactarate dehydratase: garD (V6W80_22730).

This pathway is Ascorbate and aldarate metabolism - Pseudomonas benzopyrenica.
KEGG pathway pben00053
Class: Metabolism > Carbohydrate metabolism
